Serotonergic synapse - Moschus berezovskii (Chinese forest musk deer)
KEGG pathway mbez04726
Organism: Moschus berezovskii (Chinese forest musk deer) (Eukaryotes > Animals > Mammals > Artiodactyla)
The steps and any description are KEGG's general ones. This genome's genes are matched to them by orthology.
Class: Organismal Systems > Nervous system

Interactions and regulation (reference wiring, genes placed by orthology)
- Key: -> activation, -| inhibition, => induced expression, =| repressed expression, --- binding, -+- dissociation, ..> indirect effect, -/- lost interaction, ... state change.
- Calcium cation -> TRPC1
- Serotonin -> HTR2C/HTR2B/HTR2A
- HTR2C/HTR2B/HTR2A -> GNAQ
- GNAQ -> PLCB3 group (PLCB3, PLCB4, PLCB1, PLCB2)
- PLCB3 group -> D-myo-Inositol 1,4,5-trisphosphate
- D-myo-Inositol 1,4,5-trisphosphate -> ITPR1/ITPR2/ITPR3
- Serotonin -> HTR4/HTR6/HTR7; HTR1D group (HTR1D, HTR1F, HTR1A, HTR1B, HTR1E); HTR5A/129538489 [HTR5]
- HTR2C/HTR2B/HTR2A -> CACNA1C group (CACNA1C, CACNA1D, CACNA1F, CACNA1S)
- GNAQ -> PLA2G4A group (PLA2G4A, PLA2G4B, PLA2G4D, PLA2G4F, PLA2G4E, 129562711 [PLA2G4])
- HTR5A/129538489 [HTR5] -> GNAI3 group (GNAI3, GNAI2, GNAI1, GNAO1, GNB1, GNB2, GNB3, GNB5, GNG3, GNG4, GNG14, GNGT1)
- GNAI3 group -> PLCB3 group; KCNJ3 group (KCNJ3, KCNJ6, KCNJ9, KCNJ5)
- GNAI3 group -| CACNA1A/CACNA1B; ADCY5
- HTR1D group -> GNAI3 group
- HTR4/HTR6/HTR7 -> GNAS/129561531 [GNAS]
- GNAS/129561531 [GNAS] -> ADCY5
- Diacylglycerol -> PRKCA/PRKCB/PRKCG
- Calcium cation -> PRKCA/PRKCB/PRKCG
- PTGS1/PTGS2 -| ADCY5 (indirect effect)
- PRKCA/PRKCB/PRKCG -| CASP3
- Calcium cation -> HRAS/KRAS/NRAS; DUSP1 (indirect effect)
- DUSP1 -| MAPK1/MAPK3 (dephosphorylation)
- MAPK1/MAPK3 -> PRKCA/PRKCB/PRKCG
- HRAS/KRAS/NRAS -> ARAF/BRAF/RAF1
- ARAF/BRAF/RAF1 -> MAP2K1
- MAP2K1 -> MAPK1/MAPK3 (phosphorylation)
- RAPGEF3 -> 3',5'-Cyclic AMP
- 3',5'-Cyclic AMP -> PRKACB/PRKACA

Genes
- MAOB (129535063): amine oxidase [flavin-containing] B [K00274; EC 1.4.3.4]
- MAOA (129564412): amine oxidase [flavin-containing] A [K00274; EC 1.4.3.4]
- ALOX12 (129542462): polyunsaturated fatty acid lipoxygenase ALOX12 isoform X1 [K00458; EC 1.13.11.31]
- 129542473: polyunsaturated fatty acid (12S)/(13S)-lipoxygenase, epidermal-type-like [K00458; EC 1.13.11.31]
- 129542456: polyunsaturated fatty acid lipoxygenase ALOX15 [K00460; EC 1.13.11.33]
- ALOX5 (129555613): polyunsaturated fatty acid 5-lipoxygenase [K00461; EC 1.13.11.34]
- TPH2 (129536337): tryptophan 5-hydroxylase 2 [K00502; EC 1.14.16.4]
- TPH1 (129554463): tryptophan 5-hydroxylase 1 [K00502; EC 1.14.16.4]
- PTGS1 (129539593): prostaglandin G/H synthase 1 [K00509; EC 1.14.99.1]
- DDC (129552836): aromatic-L-amino-acid decarboxylase [K01593; EC 4.1.1.28, 4.1.1.105]
- CASP3 (129549305): caspase-3 [K02187; EC 3.4.22.56]
- PRKCA (129544793): protein kinase C alpha type isoform X1 [K02677; EC 2.7.11.13]
- HRAS (129548597): GTPase HRas isoform X1 [K02833]
- HTR1D (129537701): 5-hydroxytryptamine receptor 1 [K04153]
- HTR1F (129550327): 5-hydroxytryptamine receptor 1 [K04153]
- HTR1A (129553040): 5-hydroxytryptamine receptor 1 [K04153]
- HTR1B (129560915): 5-hydroxytryptamine receptor 1 [K04153]
- HTR1E (129561214): 5-hydroxytryptamine receptor 1 [K04153]
- HTR2C (129535136): 5-hydroxytryptamine receptor 2 [K04157]
- HTR2B (129537589): 5-hydroxytryptamine receptor 2 [K04157]
- HTR2A (129556252): 5-hydroxytryptamine receptor 2 [K04157]
- HTR4 (129559297): 5-hydroxytryptamine receptor 4 [K04160]
- 129538489: 5-hydroxytryptamine receptor 5 [K04161]
- HTR5A (129552180): 5-hydroxytryptamine receptor 5 [K04161]
- HTR6 (129538615): 5-hydroxytryptamine receptor 6 [K04162]
- HTR7 (129555552): 5-hydroxytryptamine receptor 7 [K04163]
- CACNA1A (129559399): voltage-dependent P/Q-type calcium channel subunit alpha-1A [K04344]
- PRKACB (129540637): cAMP-dependent protein kinase catalytic subunit beta isoform X1 [K04345; EC 2.7.11.11]
- PRKACA (129558401): cAMP-dependent protein kinase catalytic subunit alpha isoform X1 [K04345; EC 2.7.11.11]
- GNG14 (129558470): putative guanine nucleotide-binding protein G(I)/G(S)/G(O) subunit gamma-14 [K04347]
- BRAF (129552712): serine/threonine-protein kinase B-raf isoform X1 [K04365; EC 2.7.11.1]
- RAF1 (129547721): RAF proto-oncogene serine/threonine-protein kinase isoform X1 [K04366; EC 2.7.11.1]
- MAP2K1 (129562372): dual specificity mitogen-activated protein kinase kinase 1 isoform X1 [K04368; EC 2.7.12.2]
- MAPK1 (129542485): mitogen-activated protein kinase 1 [K04371; EC 2.7.11.24]
- MAPK3 (129545501): mitogen-activated protein kinase 3 [K04371; EC 2.7.11.24]
- APP (129553058): amyloid-beta precursor protein isoform X1 [K04520]
- GNAO1 (129547086): guanine nucleotide-binding protein G(o) subunit alpha isoform X1 [K04534]
- GNB1 (129551433): guanine nucleotide-binding protein G(I)/G(S)/G(T) subunit beta-1 [K04536]
- GNB2 (129545675): guanine nucleotide-binding protein G(I)/G(S)/G(T) subunit beta-2 [K04537]
- GNB5 (129562435): guanine nucleotide-binding protein subunit beta-5 [K04539]
- GNG3 (129548858): guanine nucleotide-binding protein G(I)/G(S)/G(O) subunit gamma-3 [K04540]
- GNG4 (129555099): guanine nucleotide-binding protein G(I)/G(S)/G(O) subunit gamma-4 [K04541]
- GNGT1 (129552025): guanine nucleotide-binding protein G(T) subunit gamma-T1 isoform X1 [K04548]
- GNAI3 (129541702): guanine nucleotide-binding protein G(i) subunit alpha-3 [K04630]
- GNAI2 (129547858): guanine nucleotide-binding protein G(i) subunit alpha-2 [K04630]
- GNAI1 (129552346): guanine nucleotide-binding protein G(i) subunit alpha-1 [K04630]
- GNAS (129561499): guanine nucleotide-binding protein G(s) subunit alpha isoforms short isoform X1 [K04632]
- 129561531: neuroendocrine secretory protein 55 [K04632]
- GNAQ (129556766): guanine nucleotide-binding protein G(q) subunit alpha [K04634]
- CACNA1B (129539723): voltage-dependent N-type calcium channel subunit alpha-1B [K04849]
- CACNA1C (129535727): voltage-dependent L-type calcium channel subunit alpha-1C [K04850]
- CACNA1D (129547932): voltage-dependent L-type calcium channel subunit alpha-1D isoform X1 [K04851]
- CACNA1F (129564275): voltage-dependent L-type calcium channel subunit alpha-1F [K04853]
- CACNA1S (129551192): voltage-dependent L-type calcium channel subunit alpha-1S [K04857]
- KCND2 (129552590): potassium voltage-gated channel Shal-related subfamily D member 2 [K04892]
- KCNN2 (129562943): potassium intermediate/small conductance calcium-activated channel subfamily N member 2 [K04943]
- ITPR1 (129548039): inositol 1,4,5-trisphosphate receptor type 1 [K04958]
- ITPR2 (129536224): inositol 1,4,5-trisphosphate receptor type 2 isoform X1 [K04959]
- ITPR3 (129543844): inositol 1,4,5-trisphosphate receptor type 3 isoform X1 [K04960]
- TRPC1 (129546904): short transient receptor potential channel 1 isoform X1 [K04964]
- KCNJ3 (129538680): potassium inwardly-rectifying channel subfamily J member 3 [K04997]
- KCNJ5 (129548472): potassium inwardly-rectifying channel subfamily J member 5 [K04999]
- KCNJ6 (129552267): G protein-activated inward rectifier potassium channel 2 [K05000]
- KCNJ9 (129541329): potassium inwardly-rectifying channel subfamily J member 9 [K05002]
- SLC6A4 (129541064): solute carrier family 6 (neurotransmitter transporter, serotonin) member 4 [K05037]
- GABRB3 (129550205): gamma-aminobutyric acid receptor subunit beta-3 [K05181]
- GABRB2 (129558722): gamma-aminobutyric acid receptor subunit beta-2 [K05181]
- GABRB1 (129561769): gamma-aminobutyric acid receptor subunit beta-1 [K05181]
- PLCB3 (129548814): 1-phosphatidylinositol 4,5-bisphosphate phosphodiesterase beta-3 isoform X1 [K05858; EC 3.1.4.11]
- PLCB4 (129556526): 1-phosphatidylinositol 4,5-bisphosphate phosphodiesterase beta-4 isoform X1 [K05858; EC 3.1.4.11]
- PLCB1 (129556560): 1-phosphatidylinositol 4,5-bisphosphate phosphodiesterase beta-1 isoform X1 [K05858; EC 3.1.4.11]
- PLCB2 (129563187): 1-phosphatidylinositol 4,5-bisphosphate phosphodiesterase beta-2 isoform X1 [K05858; EC 3.1.4.11]
- 129555150: cytochrome P450 2C31-like [K07413; EC 1.14.14.1]
- 129555520: cytochrome P450 2C31-like [K07413; EC 1.14.14.1]
- 129555964: cytochrome P450 2C23-like [K07413; EC 1.14.14.1]
- 129555969: cytochrome P450 2C31-like [K07413; EC 1.14.14.1]
- 129555971: cytochrome P450 2C19-like [K07413; EC 1.14.14.1]
- 129555972: cytochrome P450 2C19-like [K07413; EC 1.14.14.1]
- 129555974: cytochrome P450 2C19-like [K07413; EC 1.14.14.1]
- 129555975: cytochrome P450 2C18-like isoform X1 [K07413; EC 1.14.14.1]
- 129536920: cytochrome P450 2D14 [K07414; EC 1.14.14.1]
- CYP2D6 (129537031): cytochrome P450 2D14 [K07414; EC 1.14.14.1]
- 129540345: cytochrome P450 2J2-like [K07418; EC 1.14.14.1, 1.14.14.73, 1.14.14.74, 1.14.14.75]
- 129540908: cytochrome P450 2J2-like isoform X1 [K07418; EC 1.14.14.1, 1.14.14.73, 1.14.14.74, 1.14.14.75]
- 129540938: cytochrome P450 2J2-like [K07418; EC 1.14.14.1, 1.14.14.73, 1.14.14.74, 1.14.14.75]
- 129541372: cytochrome P450 2J2-like [K07418; EC 1.14.14.1, 1.14.14.73, 1.14.14.74, 1.14.14.75]
- 129541501: cytochrome P450 2J2-like [K07418; EC 1.14.14.1, 1.14.14.73, 1.14.14.74, 1.14.14.75]
- CYP4X1 (129541059): cytochrome P450 4X1-like isoform X1 [K07428; EC 1.14.14.1]
- GNB3 (129536555): guanine nucleotide-binding protein G(I)/G(S)/G(T) subunit beta-3 [K07825]
- KRAS (129537164): GTPase KRas isoform X1 [K07827]
- NRAS (129541808): GTPase NRas [K07828]
- RAPGEF3 (129536287): rap guanine nucleotide exchange factor 3 isoform X1 [K08014]
- ALOX12B (129543390): arachidonate 12-lipoxygenase (R-type) [K08021; EC 1.13.11.-]
- ALOX15B (129543357): polyunsaturated fatty acid lipoxygenase ALOX15B [K08022; EC 1.13.11.33, 1.13.11.-]
- ADCY5 (129536585): adenylate cyclase type 5 [K08045; EC 4.6.1.1]
- SLC18A2 (129555318): synaptic vesicular amine transporter [K08155]
- SLC18A1 (129557342): chromaffin granule amine transporter [K08155]
- ARAF (129564326): serine/threonine-protein kinase A-Raf isoform X1 [K08845; EC 2.7.11.1]
- PTGS2 (129551280): prostaglandin G/H synthase 2 [K11987; EC 1.14.99.1]
- PLA2G4A (129551278): cytosolic phospholipase A2 [K16342; EC 3.1.1.4]
- PLA2G4B (129562601): cytosolic phospholipase A2 beta [K16342; EC 3.1.1.4]
- 129562711: cytosolic phospholipase A2-like [K16342; EC 3.1.1.4]
- PLA2G4D (129563204): cytosolic phospholipase A2 delta [K16342; EC 3.1.1.4]
- PLA2G4F (129563217): cytosolic phospholipase A2 zeta [K16342; EC 3.1.1.4]
- PLA2G4E (129563236): cytosolic phospholipase A2 epsilon [K16342; EC 3.1.1.4]
- PRKCB (129545462): protein kinase C beta type isoform X1 [K19662; EC 2.7.11.13]
- PRKCG (129546400): protein kinase C gamma type [K19663; EC 2.7.11.13]
- DUSP1 (129553152): dual specificity protein phosphatase 1 [K21278; EC 3.1.3.16, 3.1.3.48]
